Predicted complex TEAD3-WWTR1
Organism: Homo sapiens
Complex Portal accession: CPX-16308

Components:
1. TEAD3 (Transcriptional enhancer factor TEF-5, UniProt Q99594)
2. WWTR1 (WW domain-containing transcription regulator protein 1, UniProt Q9GZV5)

hu.MAP: huMAP3_09850.1
Evidence: machine learning method evidence used in automatic assertion (ECO:0008004)